A KEGG organism pathway
Organism: Clostridium fermenticellae (Prokaryotes > Bacteria > Clostridia > Clostridium)
The steps and any description are KEGG's general ones. This genome's genes are matched to them by orthology.

Reactions
- L-Tyrosine <=> 3-(4-Hydroxyphenyl)pyruvate. L-Tyrosine + 2-Oxoglutarate <=> 3-(4-Hydroxyphenyl)pyruvate + L-Glutamate (R00734, EC 2.6.1.1, 2.6.1.9). Catalysed by aspartate aminotransferase: D4Z93_11150, D4Z93_05980; histidinol-phosphate aminotransferase: hisC (D4Z93_07585), hisC (D4Z93_06025); aspartate aminotransferase: D4Z93_02175, D4Z93_11895.

Name of this pathway: Tyrosine metabolism - Clostridium fermenticellae
KEGG pathway cfer00350
Class: Metabolism > Amino acid metabolism
